Biotin biosynthesis in Bimuria novae-zelandiae CBS 107.79

Class: Cofactor biosynthesis. Proteins placed by automatic annotation (unreviewed entries).

Other members. Genes: BU23DRAFT_548026 (A0A6A5UJ52), BU23DRAFT_521625 (A0A6A5USE1)
